Carbohydrate-active enzymes of one genome, by CAZy family (locus or protein name [GenBank protein]).
Glycoside Hydrolases (GH) in 18 proteins; GlycosylTransferases (GT) in 25 proteins; Carbohydrate Esterases (CE) in 4 proteins; Carbohydrate-Binding Modules (CBM) in 5 proteins

GH3
  EP550_16400 [QAS95324.1]
GH23
  EP550_08795 [QAS93959.1]
  EP550_02430 [QAS92825.1]
  EP550_18030 [QAS95620.1]
  EP550_04160 [QAS93119.1]
  EP550_04140 [QAS93116.1]
GH23+CBM50+CBM50+CBM50+CBM50+CBM50+CBM50+CBM50+CBM50
  EP550_05970 [QAS93445.1]
GH24
  EP550_08835 [QAS93966.1]
GH25
  EP550_17985 [QAS95611.1]
GH103
  EP550_18930 [QAS95774.1]
  EP550_13155 (MltB) [QAS94747.1]
GH108
  EP550_06510 (fragment) [QAS93539.1]
  EP550_13355 [QAS94783.1]
  EP550_06445 [QAS93528.1]
GHnc
  EP550_13390 [QAS94790.1]
  EP550_04620 (MltG) [QAS93205.1]
  EP550_13160 [QAS94748.1]
GT2
  EP550_18615 [QAS95720.1]
  EP550_04840 [QAS93240.1]
  EP550_04320 [QAS93149.1]
  EP550_16300 [QAS95306.1]
  EP550_12705 [QAS94667.1]
  EP550_14215 (PgaC) [QAS94940.1]
  EP550_12355 (PgaC) [QAS94601.1]
  EP550_02835 [QAS92893.1]
GT4
  EP550_02840 [QAS92894.1]
  EP550_18635 [QAS95724.1]
  EP550_16725 [QAS95384.1]
  EP550_18620 [QAS95721.1]
  EP550_16390 [QAS95968.1]
GT19
  EP550_09205 [QAS94034.1]
GT20
  EP550_14965 (fragment) [QAS95946.1]
GT25
  EP550_02850 [QAS92896.1]
GT28
  EP550_00800 (MurG) [QAS92535.1]
GT30
  EP550_00920 [QAS92559.1]
GT32
  EP550_02855 [QAS92897.1]
GT51
  EP550_12980 (MrcB) [QAS94715.1]
  EP550_01555 [QAS92669.1]
  EP550_13965 (MtgA) [QAS94895.1]
GT119
  EP550_13150 (RodA) [QAS94746.1]
  EP550_17655 (FtsW) [QAS95548.1]
GT122
  EP550_18625 [QAS95722.1]
CE4
  EP550_12360 (PgaB) [QAS94602.1]
  EP550_00730 (PuuE) [QAS92522.1]
CE4+GH153
  EP550_14220 (PgaB) [QAS94941.1]
CE11
  EP550_00830 [QAS92541.1]
CBM50
  EP550_05125 [QAS93296.1]
  EP550_18100 [QAS95629.1]
  EP550_14880 (LysM) [QAS95061.1]
CBM50+CBM50
  EP550_00650 [QAS92506.1]

Name of this entry: Acinetobacter baumannii ABUH796.